A KEGG organism pathway
Organism: Sphingomonas glaciei (Prokaryotes > Bacteria > Alphaproteobacteria > Sphingomonas)
Projected from a reference pathway through KEGG orthologs, so not all of it need apply to this organism.

[Interactions and regulation (reference wiring, genes placed by orthology)]
  Key: -> activation, -| inhibition, => induced expression, =| repressed expression, --- binding, -+- dissociation, ..> indirect effect, -/- lost interaction, ... state change.
  Orthophosphate is linked to M1K48_11820 [phoR] (relation type not given)
  M1K48_11820 [phoR] -> phoB (phosphorylation)
  Potassium cation -> M1K48_09390 [kdpD]
  M1K48_09390 [kdpD] -> M1K48_09395 [kdpE] (phosphorylation)
  M1K48_09395 [kdpE] => kdpA; kdpB; kdpC

[Genes]
  M1K48_11820: HAMP domain-containing histidine kinase [K07636; EC 2.7.13.3]
  phoB (M1K48_11850): phosphate regulon transcriptional regulator PhoB [K07657]
  M1K48_11825: substrate-binding domain-containing protein [K02040]
  M1K48_12430: Do family serine endopeptidase [K04771; EC 3.4.21.107]
  M1K48_11275: flagellin [K02406]
  M1K48_09390: sensor histidine kinase KdpD [K07646; EC 2.7.13.3]
  M1K48_09395: response regulator [K07667]
  kdpA (M1K48_09375): potassium-transporting ATPase subunit KdpA [K01546]
  kdpB (M1K48_09380): potassium-transporting ATPase subunit KdpB [K01547; EC 7.2.2.6]
  kdpC (M1K48_09385): potassium-transporting ATPase subunit KdpC [K01548]
  M1K48_03555: COX15/CtaA family protein [K02259; EC 1.17.99.9]
  dnaA (M1K48_00005): chromosomal replication initiator protein DnaA [K02313]
  M1K48_04955: response regulator transcription factor [K14981]
  M1K48_04925: CoA ester lyase [K01644; EC 4.1.3.34]
  M1K48_05800: CoA ester lyase [K01644; EC 4.1.3.34]
  M1K48_06390: beta-lactamase family protein [K01467; EC 3.5.2.6]

This pathway is Two-component system - Sphingomonas glaciei.
KEGG pathway sglc02020
Class: Environmental Information Processing > Signal transduction

Two-component signal transduction systems enable bacteria to sense, respond, and adapt to changes in their environment or in their intracellular state. Each two-component system consists of a sensor protein-histidine kinase (HK) and a response regulator (RR). In the prototypical two-component pathway, the sensor HK phosphorylates its own conserved His residue in response to a signal(s) in the environment. Subsequently, the phosphoryl group of HK is transferred onto a specific Asp residue on the RR. The activated RR can then effect changes in cellular physiology, often by regulating gene expression. Two-component pathways thus often enable cells to sense and respond to stimuli by inducing changes in transcription.
